Organism: Brassica oleracea
Source: MapMan bin assignment (PLAZA 5.0)

Component STN1 (2):
BolC8t47089H, BolC8t47080H

Component TEN1 (1):
BolC1t03475H

Component CTC1 (1):
BolC9t56593H

MapMan bin: Cell cycle organisation > DNA replication > telomere replication > telomere integrity maintenance complex
Identifier: 13.2.5.2
Parent bin: Cell cycle organisation > DNA replication > telomere replication
Child terms with annotated genes: Cell cycle organisation > DNA replication > telomere replication > telomere integrity maintenance complex > component STN1 (2); Cell cycle organisation > DNA replication > telomere replication > telomere integrity maintenance complex > component TEN1 (1); Cell cycle organisation > DNA replication > telomere replication > telomere integrity maintenance complex > component CTC1 (1)
